A KEGG organism pathway
Organism: Bacillus thuringiensis serovar konkukian 97-27 (Prokaryotes > Bacteria > Bacilli > Bacillus)
The steps and any description are KEGG's general ones. This genome's genes are matched to them by orthology.

Reaction sequence 1
1) UMP <=> UDP. ATP + UMP <=> ADP + UDP (R00158, EC 2.7.4.22). Catalysed by uridylate kinase: pyrH (BT9727_1647), smbA (BT9727_3566).
2) UDP <=> UTP. ATP + UDP <=> ADP + UTP (R00156, EC 2.7.4.6). Catalysed by nucleoside-diphosphate kinase: ndk (BT9727_1397).
3) UTP => CTP. ATP + UTP + Ammonia <=> ADP + Orthophosphate + CTP (R00571, EC 6.3.4.2). Catalysed by CTP synthase: ctrA (BT9727_5022). Alternatively: ATP + UTP + L-Glutamine + H2O <=> ADP + Orthophosphate + CTP + L-Glutamate (R00573, EC 6.3.4.2). Catalysed by CTP synthase: ctrA.
4) CTP <=> CDP. ATP + CDP <=> ADP + CTP (R00570, EC 2.7.4.6). Catalysed by nucleoside-diphosphate kinase: ndk.

Reaction sequence 2
1) ADP => dADP. dADP + Thioredoxin disulfide + H2O <=> Thioredoxin + ADP (R02017, EC 1.17.4.1). Catalysed by ribonucleoside-diphosphate reductase alpha chain: nrdE (BT9727_1240), nrdE (BT9727_1241); ribonucleoside-diphosphate reductase beta chain: nrdF (BT9727_1242).
2) dADP => dATP. ATP + dADP <=> ADP + dATP (R01137, EC 2.7.4.6). Catalysed by nucleoside-diphosphate kinase: ndk.
3) New starting compound: GDP => dGDP. dGDP + Thioredoxin disulfide + H2O <=> GDP + Thioredoxin (R02019, EC 1.17.4.1). Catalysed by ribonucleoside-diphosphate reductase alpha chain: nrdE; ribonucleoside-diphosphate reductase beta chain: nrdF.
4) dGDP => dGTP. ATP + dGDP <=> ADP + dGTP (R01857, EC 2.7.4.6). Catalysed by nucleoside-diphosphate kinase: ndk.
5) New starting compound: CDP => dCDP. dCDP + Thioredoxin disulfide + H2O <=> Thioredoxin + CDP (R02024, EC 1.17.4.1). Catalysed by ribonucleoside-diphosphate reductase alpha chain: nrdE; ribonucleoside-diphosphate reductase beta chain: nrdF.
6) dCDP <=> dCTP. ATP + dCDP <=> ADP + dCTP (R02326, EC 2.7.4.6). Catalysed by nucleoside-diphosphate kinase: ndk.
7) New starting compound: UDP => dUDP. dUDP + Thioredoxin disulfide + H2O <=> Thioredoxin + UDP (R02018, EC 1.17.4.1). Catalysed by ribonucleoside-diphosphate reductase alpha chain: nrdE; ribonucleoside-diphosphate reductase beta chain: nrdF.
8) dUDP <=> dUTP. ATP + dUDP <=> ADP + dUTP (R02331, EC 2.7.4.6). Catalysed by nucleoside-diphosphate kinase: ndk.

Reaction sequence 3
1) L-Glutamine => Carbamoyl phosphate. 2 ATP + L-Glutamine + HCO3- + H2O <=> 2 ADP + Orthophosphate + L-Glutamate + Carbamoyl phosphate (R00575, EC 6.3.5.5). Catalysed by carbamoyl-phosphate synthase large subunit: carB (BT9727_3628); carbamoyl-phosphate synthase small subunit: carA (BT9727_3629).
2) Carbamoyl phosphate => N-Carbamoyl-L-aspartate. Carbamoyl phosphate + L-Aspartate <=> Orthophosphate + N-Carbamoyl-L-aspartate (R01397, EC 2.1.3.2). Catalysed by aspartate carbamoyltransferase catalytic subunit: pyrB (BT9727_3631).
3) N-Carbamoyl-L-aspartate <=> (S)-Dihydroorotate. (S)-Dihydroorotate + H2O <=> N-Carbamoyl-L-aspartate (R01993, EC 3.5.2.3). Catalysed by dihydroorotase: pyrC (BT9727_3630), adenine deaminase (BT9727_4580).
4) (S)-Dihydroorotate <=> Orotate. (S)-Dihydroorotate + NAD+ <=> Orotate + H+ + NADH (R01869, EC 1.3.1.14). Catalysed by dihydroorotate dehydrogenase electron transfer subunit: pyrK (BT9727_3627); dihydroorotate dehydrogenase (NAD+) catalytic subunit: pyrD (BT9727_3626).
5) Orotate + 5-Phospho-alpha-D-ribose 1-diphosphate <=> Orotidine 5'-phosphate. Orotidine 5'-phosphate + Diphosphate <=> Orotate + 5-Phospho-alpha-D-ribose 1-diphosphate (R01870, EC 2.4.2.10). Catalysed by orotate phosphoribosyltransferase: pyrE (BT9727_0532), pyrE (BT9727_3624).
6) Orotidine 5'-phosphate => UMP. Orotidine 5'-phosphate <=> UMP + CO2 (R00965, EC 4.1.1.23). Catalysed by orotidine-5'-phosphate decarboxylase: pyrF (BT9727_3625).

Reaction sequence 4 (genes listed for only part of it)
1) UDP => dUDP. Reaction R02018 (nrdE, nrdF), as in step 7 of reaction sequence 2.
2) dUDP <=> dUTP. Reaction R02331 (ndk), as in step 8 of reaction sequence 2.
3) dUTP => dUMP. Reaction R02100. No gene is listed for this step.
4) dUMP => dTMP. dUMP + 5,10-Methylenetetrahydrofolate <=> Dihydrofolate + dTMP (R02101, EC 2.1.1.45). Catalysed by thymidylate synthase: thyA (BT9727_2020).
5) dTMP => dTDP. ATP + dTMP <=> ADP + dTDP (R02094, EC 2.7.4.9). Catalysed by dTMP kinase: tmk (BT9727_0026).
6) dTDP <=> dTTP. ATP + dTDP <=> ADP + dTTP (R02093, EC 2.7.4.6). Catalysed by nucleoside-diphosphate kinase: ndk.

Further reactions
Uracil => UMP. UMP + Diphosphate <=> Uracil + 5-Phospho-alpha-D-ribose 1-diphosphate (R00966, EC 2.4.2.9). Catalysed by uracil phosphoribosyltransferase: upp (BT9727_4997); pyrimidine operon attenuation protein / uracil phosphoribosyltransferase: upp (BT9727_3633).
UMP => Uridine. UMP + H2O <=> Uridine + Orthophosphate (R00963, EC 3.1.3.5). Catalysed by 5'-nucleotidase: BT9727_3842; 5'-nucleotidase / UDP-sugar diphosphatase: ushA (BT9727_2913).
Uridine => UMP. ATP + Uridine <=> ADP + UMP (R00964, EC 2.7.1.48). Catalysed by uridine kinase: udk (BT9727_2748), udk (BT9727_4113).
Uridine => UMP. UTP + Uridine <=> UDP + UMP (R00967). Catalysed by uridine kinase: udk.
Uridine => UMP. GTP + Uridine <=> GDP + UMP (R00968, EC 2.7.1.48). Catalysed by uridine kinase: udk.
Uridine => UMP. ITP + Uridine <=> IDP + UMP (R00970). Catalysed by uridine kinase: udk.
Uridine <=> Uracil. Uridine + Orthophosphate <=> Uracil + alpha-D-Ribose 1-phosphate (R01876, EC 2.4.2.2). Catalysed by pyrimidine-nucleoside phosphorylase: pyn (BT9727_1734), pdp (BT9727_3826).
Uridine => UMP. dGTP + Uridine <=> dGDP + UMP (R01880). Catalysed by uridine kinase: udk.
Uridine => UMP. dTTP + Uridine <=> dTDP + UMP (R02097). Catalysed by uridine kinase: udk.
Uridine => UMP. dCTP + Uridine <=> dCDP + UMP (R02327). Catalysed by uridine kinase: udk.
Uridine => UMP. dUTP + Uridine <=> dUDP + UMP (R02332). Catalysed by uridine kinase: udk.
dUMP => dUDP. ATP + dUMP <=> ADP + dUDP (R02098, EC 2.7.4.9). Catalysed by dTMP kinase: tmk.
dUMP => Deoxyuridine. dUMP + H2O <=> Deoxyuridine + Orthophosphate (R02102, EC 3.1.3.5). Catalysed by 5'-nucleotidase: BT9727_3842; 5'-nucleotidase / UDP-sugar diphosphatase: ushA.
Deoxyuridine => dUMP. ATP + Deoxyuridine <=> ADP + dUMP (R02099, EC 2.7.1.21). Catalysed by thymidine kinase: tdk (BT9727_5014).
Deoxyuridine <=> Uracil. Deoxyuridine + Orthophosphate <=> Uracil + 2-Deoxy-D-ribose 1-phosphate (R02484, EC 2.4.2.2). Catalysed by pyrimidine-nucleoside phosphorylase: pyn, pdp.
dTMP => Thymidine. dTMP + H2O <=> Thymidine + Orthophosphate (R01569, EC 3.1.3.5). Catalysed by 5'-nucleotidase: BT9727_3842; 5'-nucleotidase / UDP-sugar diphosphatase: ushA.
Thymidine => dTMP. ATP + Thymidine <=> ADP + dTMP (R01567, EC 2.7.1.21). Catalysed by thymidine kinase: tdk.
Thymidine <=> Thymine + 2-Deoxy-D-ribose 1-phosphate. Thymidine + Orthophosphate <=> Thymine + 2-Deoxy-D-ribose 1-phosphate (R01570, EC 2.4.2.2). Catalysed by pyrimidine-nucleoside phosphorylase: pyn, pdp.
dTTP => dTMP. dTTP + H2O <=> dTMP + Diphosphate (R11323, EC 3.6.1.-). Catalysed by nucleoside triphosphate pyrophosphatase: maf (BT9727_4188).
UTP => UMP. UTP + H2O <=> UMP + Diphosphate (R00662, EC 3.6.1.-). Catalysed by nucleoside triphosphate pyrophosphatase: maf.
UTP => dUTP. UTP + Formate <=> dUTP + CO2 + H2O (R11635, EC 1.1.98.6). Catalysed by ribonucleoside-triphosphate reductase (formate): nrdD (BT9727_3360).
CTP => CMP. CTP + H2O <=> CMP + Diphosphate (R00515, EC 3.6.1.-). Catalysed by nucleoside triphosphate pyrophosphatase: maf.
Cytosine <=> Cytidine. Cytidine + Orthophosphate <=> Cytosine + alpha-D-Ribose 1-phosphate (R02296, EC 2.4.2.2). Catalysed by pyrimidine-nucleoside phosphorylase: pyn, pdp.
Cytidine => CMP. ATP + Cytidine <=> ADP + CMP (R00513, EC 2.7.1.48). Catalysed by uridine kinase: udk.
CMP => Cytidine. CMP + H2O <=> Cytidine + Orthophosphate (R00511, EC 3.1.3.5). Catalysed by 5'-nucleotidase: BT9727_3842; 5'-nucleotidase / UDP-sugar diphosphatase: ushA.
Cytidine => CMP. UTP + Cytidine <=> UDP + CMP (R00516). Catalysed by uridine kinase: udk.
CMP <=> CDP. ATP + CMP <=> ADP + CDP (R00512, EC 2.7.4.25). Catalysed by CMP/dCMP kinase: cmk (BT9727_1379).
dCMP => dUMP. dCMP + H2O <=> dUMP + Ammonia (R01663, EC 3.5.4.12). Catalysed by dCMP deaminase: comEB (BT9727_4062).
dCMP => Deoxycytidine. dCMP + H2O <=> Deoxycytidine + Orthophosphate (R01664, EC 3.1.3.5). Catalysed by 5'-nucleotidase: BT9727_3842; 5'-nucleotidase / UDP-sugar diphosphatase: ushA.
Deoxycytidine => dCMP. ATP + Deoxycytidine <=> ADP + dCMP (R01666, EC 2.7.1.74). Catalysed by deoxyadenosine/deoxycytidine kinase: dck (BT9727_0015).
dCMP <=> dCDP. ATP + dCMP <=> ADP + dCDP (R01665, EC 2.7.4.25). Catalysed by CMP/dCMP kinase: cmk.
2'-Deoxy-5-hydroxymethylcytidine-5'-diphosphate => 2'-Deoxy-5-hydroxymethylcytidine-5'-triphosphate. 2'-Deoxy-5-hydroxymethylcytidine-5'-diphosphate + ATP <=> 2'-Deoxy-5-hydroxymethylcytidine-5'-triphosphate + ADP (R00139, EC 2.7.4.6). Catalysed by nucleoside-diphosphate kinase: ndk.
Deoxycytidine => Deoxyuridine. Deoxycytidine + H2O <=> Deoxyuridine + Ammonia (R02485, EC 3.5.4.5). Catalysed by cytidine deaminase: cdd (BT9727_1735), BT9727_3387, cdd (BT9727_4038).
Cytidine => CMP. GTP + Cytidine <=> GDP + CMP (R00517, EC 2.7.1.48). Catalysed by uridine kinase: udk.
Cytidine => CMP. dATP + Cytidine <=> dADP + CMP (R01548). Catalysed by uridine kinase: udk.
Cytidine => Uridine. Cytidine + H2O <=> Uridine + Ammonia (R01878, EC 3.5.4.5). Catalysed by cytidine deaminase: cdd, BT9727_3387.
Cytidine => CMP. dGTP + Cytidine <=> dGDP + CMP (R02091). Catalysed by uridine kinase: udk.
Cytidine => CMP. dCTP + Cytidine <=> dCDP + CMP (R02371). Catalysed by uridine kinase: udk.
Cytidine => CMP. dUTP + Cytidine <=> dUDP + CMP (R02372). Catalysed by uridine kinase: udk.
CTP => dCTP. CTP + Formate <=> dCTP + CO2 + H2O (R11636, EC 1.1.98.6). Catalysed by ribonucleoside-triphosphate reductase (formate): nrdD.
2',3'-Cyclic UMP => 3'-UMP. 2',3'-Cyclic UMP + H2O <=> 3'-UMP (R03538, EC 3.1.4.16). Catalysed by 2',3'-cyclic-nucleotide 2'-phosphodiesterase / 3'-nucleotidase: cpdC (BT9727_2304), cpdC (BT9727_3442), ushA (BT9727_3864); 2',3'-cyclic-nucleotide 2'-phosphodiesterase: BT9727_3518.
3'-UMP => Uridine. 3'-UMP + H2O <=> Uridine + Orthophosphate (R01877, EC 3.1.3.6). Catalysed by 2',3'-cyclic-nucleotide 2'-phosphodiesterase / 3'-nucleotidase: cpdC, ushA.
2',3'-Cyclic CMP => 3'-CMP. 2',3'-Cyclic CMP + H2O <=> 3'-CMP (R03929, EC 3.1.4.16). Catalysed by 2',3'-cyclic-nucleotide 2'-phosphodiesterase / 3'-nucleotidase: cpdC, ushA; 2',3'-cyclic-nucleotide 2'-phosphodiesterase: BT9727_3518.
3'-CMP => Cytidine. 3'-CMP + H2O <=> Cytidine + Orthophosphate (R02370, EC 3.1.3.6). Catalysed by 2',3'-cyclic-nucleotide 2'-phosphodiesterase / 3'-nucleotidase: cpdC, ushA.

Compounds on the reference map, across all species
UDP; DNA; RNA; CMP; CTP; L-Glutamine; UTP; Urea; beta-Alanine; UMP; Uracil; CDP; 5-Phospho-alpha-D-ribose 1-diphosphate; Carbamoyl phosphate; Thymine; Thymidine; 3-Oxopropanoate; dCMP; Orotate; Uridine; (S)-Dihydroorotate; dTDP; dTMP; dUMP; Cytosine; Malonate; 5,6-Dihydrouracil; N-Carbamoyl-L-aspartate; dCTP; dTTP; dUTP; Cytidine; Deoxyuridine; 2-Deoxy-D-ribose 1-phosphate; dCDP; Barbiturate; Deoxycytidine; 3',5'-Cyclic CMP; 3-Hydroxypropanoate; Orotidine 5'-phosphate; Pseudouridine 5'-phosphate; (R)-3-Amino-2-methylpropanoate; dUDP; 3'-UMP; Carbamate; Pseudouridine; Methylmalonate; 2',3'-Cyclic CMP; 2',3'-Cyclic UMP; 5-Methylcytosine; 3-Ureidopropionate; 5-Hydroxymethyldeoxycytidylate; 5-Methylbarbiturate; 3'-CMP; P1,P4-Bis(5'-uridyl) tetraphosphate; 2'-Deoxy-5-hydroxymethylcytidine-5'-diphosphate; 2'-Deoxy-5-hydroxymethylcytidine-5'-triphosphate; 3-Oxo-3-ureidopropanoate; (Z)-3-Ureidoacrylate peracid; (Z)-3-Peroxyaminoacrylate; Aminoacrylate; Ureidoacrylate; 3-Oxo-3-ureidoisobutyrate; (R)-5,6-Dihydrothymine; (R)-3-Ureidoisobutyrate; 3',5'-Cyclic UMP

This pathway is Pyrimidine metabolism - Bacillus thuringiensis serovar konkukian 97-27.
KEGG pathway btk00240
Class: Metabolism > Nucleotide metabolism

Modules complete in this genome
Pyrimidine ribonucleotide biosynthesis, UMP => UDP/UTP,CDP/CTP (M00052)
Deoxyribonucleotide biosynthesis, ADP/GDP/CDP/UDP => dATP/dGTP/dCTP/dUTP (M00053)

Related pathways
Pentose phosphate pathway; Arginine biosynthesis; Alanine, aspartate and glutamate metabolism; Valine, leucine and isoleucine degradation; beta-Alanine metabolism
